2714353.3 (emmamglass/ProbioticsAndWomensHealth): Pentose phosphate pathway
Organism: Vescimonas fastidiosa
11 reactions and 14 genes.
The model file names no subsystems; reactions are grouped by the subsystem or pathway that their identifiers have in BiGG, VMH, KEGG or MetaCyc, so a group may be only a fragment of its pathway.
Gene identifiers with a prefix, such as bprs:CK3_25060, appear to be sequence matches in KEGG and can belong to other species.

reaction | equation | compartment | EC | gene rule | PMID
2-Dehydro-3-Deoxy-D-Gluconate-6-Phosphate D-Glyceraldehyde-3-Phosphate-Lyase | 2-Keto-3-deoxy-6-phosphogluconate <-> Pyruvate + Glyceraldehyde3-phosphate | cytosol | 4.1.2.-, 4.1.2.14 | bprs:CK3_25060 | -
Transketolase | D-Xylulose5-phosphate + alpha-D-Ribose 5-phosphate <-> Sedoheptulose7-phosphate + Glyceraldehyde3-phosphate | cytosol | 2.2.1.1 | ova:OBV_37260 or ova:OBV_37250 or apv:Apar_0129 | -
D-Fructose 6-phosphate:D-glyceraldehyde-3-phosphate glycolaldehyde transferase | D-Xylulose5-phosphate + D-Erythrose4-phosphate <-> Glyceraldehyde3-phosphate + 6-O-phosphonato-beta-D-fructofuranose | cytosol | 2.2.1.1 | ova:OBV_37260 or ova:OBV_37250 or apv:Apar_0129 | -
2-Deoxy-D-Ribose-5-Phosphate Acetaldehyde-Lyase (D-Glyceraldehyde-3-Phosphate-Forming) | deoxyribose-5-phosphate <-> Acetaldehyde + Glyceraldehyde3-phosphate | cytosol | 4.1.2.4 | ova:OBV_35910 or tid:Thein_0176 | -
5-phosphoribose isomerase | ribose-5-phosphate <-> D-Ribulose5-phosphate | cytosol | 5.3.1.6 | obj:EIO64_07165 | -
Erythrose-4-Phosphate Epimerase | D-Ribulose5-phosphate <-> D-Xylulose5-phosphate | cytosol | 5.1.3.1 | obj:EIO64_10600 | -
Phosphogluconate Dehydrogenase (Decarboxylating) | 6-Phospho-D-gluconate + NADP <-> NADPH + CO2 + D-Ribulose5-phosphate | cytosol | 1.1.1.351, 1.1.1.44 | snu:SPNA45_01674 | -
ATP:(R)-glycerate 2-phosphotransferase | ATP + Glycerate <-> ADP + H+ + 2-Phospho-D-glycerate | cytosol | 2.7.1.-, 2.7.1.165, 2.7.1.31 | capr:EQM14_06645 | -
5-phosphoribose pyrophosphorylase | ATP + ribose-5-phosphate <-> AMP + H+ + PRPP | cytosol | 2.7.6.1 | obj:EIO64_11600 | -
Phosphoglucomutase | Ribose 1-phosphate <-> alpha-D-Ribose 5-phosphate | cytosol | 5.4.2.2, 5.4.2.7 | obj:EIO64_02705 or salx:SALLE_v1c03860 | -
ATP:2-dehydro-3-deoxy-D-gluconate 6-phosphotransferase | 2-keto-3-deoxygluconate + ATP <-> 2-Dehydro-3-deoxy-D-galactonate 6-phosphate + ADP + H+ | cytosol | 2.7.1.45 | rix:RO1_21650 | -

Genes: ova:OBV_37260, ova:OBV_37250, apv:Apar_0129, bprs:CK3_25060, obj:EIO64_07165, ova:OBV_35910, tid:Thein_0176, obj:EIO64_10600, capr:EQM14_06645, obj:EIO64_11600, obj:EIO64_02705, salx:SALLE_v1c03860, rix:RO1_21650, snu:SPNA45_01674